KBase model GCF_000015005.1: Nicotinate and nicotinamide metabolism
Organism: Mycolicibacterium smegmatis MC2 155
12 reactions and 18 genes.
The model file names no subsystems; reactions are grouped by the subsystem or pathway that their identifiers have in BiGG, VMH, KEGG or MetaCyc, so a group may be only a fragment of its pathway.

reaction | equation | compartment | EC | gene rule | PMID
N-Ribosylnicotinamide:orthophosphate ribosyltransferase | Phosphate + N-Ribosylnicotinamide ⇌ H+ + Nicotinamide + Ribose 1-phosphate | cytosol | 2.4.2.1 | MSMEG_1701 | -
Nicotinamide amidohydrolase | H2O + Nicotinamide → NH3 + Niacin | cytosol | 3.5.1.19, 3.5.1.4 | MSMEG_4618 and MSMEG_6506 | -
Nicotinate D-ribonucleoside:orthophosphate ribosyltransferase | Phosphate + Nicotinate D-ribonucleoside ⇌ H+ + Niacin + Ribose 1-phosphate | cytosol | 2.4.2.1 | MSMEG_1701 | -
Nicotinate D-ribonucleotide:diphosphate phosphoribosyltransferase | PPi + Nicotinate ribonucleotide ⇌ PRPP + Niacin | cytosol | 2.4.2.11 | MSMEG_4911 | -
Nicotinate-nucleotide:pyrophosphate phosphoribosyltransferase (carboxylating) | H+ + PRPP + Quinolinate → CO2 + PPi + Nicotinate ribonucleotide | cytosol | 2.4.2.19 | MSMEG_3201 | -
ATP:nicotinamide-nucleotide adenylyltransferase | ATP + Nicotinate ribonucleotide ⇌ PPi + Deamido-NAD | cytosol | 2.7.7.1, 2.7.7.18 | MSMEG_4581 | -
Deamido-NAD+:L-glutamine amido-ligase (AMP-forming) | H2O + ATP + L-Glutamine + Deamido-NAD → NAD + PPi + AMP + L-Glutamate + 2 H+ | cytosol | 6.3.5.1 | MSMEG_4617 | -
deamido-NAD+:ammonia ligase (AMP-forming) | ATP + NH3 + Deamido-NAD → NAD + PPi + AMP + 2 H+ | cytosol | 6.3.1.5, 6.3.5.1 | MSMEG_4617 | -
NADPH:NAD+ oxidoreductase (B-specific) | NAD + NADPH ⇌ NADH + NADP | cytosol | 1.6.1.1, 1.6.1.2, 1.6.1.3 | MSMEG_2748 or (MSMEG_0151 and MSMEG_0110 and MSMEG_0152 and MSMEG_4109) or (MSMEG_0109 and MSMEG_0150 and MSMEG_4108) | -
ATP:NAD+ 2'-phosphotransferase | ATP + NAD ⇌ NADP + ADP + H+ | cytosol | 2.7.1.23 | MSMEG_3750 | -
L-aspartate:oxygen oxidoreductase | O2 + L-Aspartate → H2O2 + H+ + Iminoaspartate | cytosol | 1.4.3.16 | MSMEG_3200 | -
glycerone phosphate:iminosuccinate alkyltransferase (cyclizing) | Glycerone-phosphate + Iminoaspartate → 2 H2O + Phosphate + Quinolinate | cytosol | 2.5.1.72 | MSMEG_3199 | -

Genes: MSMEG_3199, MSMEG_4617, MSMEG_3201, MSMEG_4618, MSMEG_6506, MSMEG_4581, MSMEG_1701, MSMEG_2748, MSMEG_0151, MSMEG_0110, MSMEG_0152, MSMEG_4109, MSMEG_0109, MSMEG_0150, MSMEG_4108, MSMEG_4911, MSMEG_3750, MSMEG_3200